Dimethylallyl diphosphate biosynthesis in Psittacicella gerlachiana

Class: Isoprenoid biosynthesis. Proteins placed by automatic annotation (unreviewed entries).

Sub-pathway: dimethylallyl diphosphate from (2E)-4-hydroxy-3-methylbutenyl diphosphate
Step 1 of 1: 4-hydroxy-3-methylbut-2-enyl diphosphate reductase (EC 1.17.7.4). Genes: ispH (CKF59_06460, A0A3A1Y509)
  dimethylallyl diphosphate + 2 oxidized [2Fe-2S]-[ferredoxin] + H2O = (2E)-4-hydroxy-3-methylbut-2-enyl diphosphate + 2 reduced [2Fe-2S]-[ferredoxin] + 2 H(+) [RHEA:24825]
  isopentenyl diphosphate + 2 oxidized [2Fe-2S]-[ferredoxin] + H2O = (2E)-4-hydroxy-3-methylbut-2-enyl diphosphate + 2 reduced [2Fe-2S]-[ferredoxin] + 2 H(+) [RHEA:24488]
